Tetrahydrofolate interconversion in Aurantiacibacter luteus

Class: One-carbon metabolism. Proteins placed by automatic annotation (unreviewed entries).

Member: glycine hydroxymethyltransferase (EC 2.1.2.1); D-alanine 2-hydroxymethyltransferase (EC 2.1.2.7). Genes: glyA (AAW00_04110, A0A0G9N234)
  (6R)-5,10-methylene-5,6,7,8-tetrahydrofolate + glycine + H2O = (6S)-5,6,7,8-tetrahydrofolate + L-serine [RHEA:15481]
  (6R)-5,10-methylene-5,6,7,8-tetrahydrofolate + D-alanine + H2O = 2-methylserine + (6S)-5,6,7,8-tetrahydrofolate [RHEA:10064]
Member: methylenetetrahydrofolate reductase (NADH) (EC 1.5.1.54); methylenetetrahydrofolate reductase [NAD(P)H] (EC 1.5.1.20). Genes: AAW00_10735 (A0A0G9MVV9), AAW00_01795 (A0A0G9MX16)
  (6S)-5-methyl-5,6,7,8-tetrahydrofolate + NAD(+) = (6R)-5,10-methylene-5,6,7,8-tetrahydrofolate + NADH + H(+) [RHEA:19821]
Member: formate--tetrahydrofolate ligase (EC 6.3.4.3). Genes: fhs (AAW00_01440, A0A0G9N0W9)
  (6S)-5,6,7,8-tetrahydrofolate + formate + ATP = (6R)-10-formyltetrahydrofolate + ADP + phosphate [RHEA:20221]
Member: methylenetetrahydrofolate dehydrogenase (NADP(+)) (EC 1.5.1.5); methenyltetrahydrofolate cyclohydrolase (EC 3.5.4.9). Genes: folD (AAW00_10745, A0A0G9MV99)
  (6R)-5,10-methylene-5,6,7,8-tetrahydrofolate + NADP(+) = (6R)-5,10-methenyltetrahydrofolate + NADPH [RHEA:22812]
  (6R)-5,10-methenyltetrahydrofolate + H2O = (6R)-10-formyltetrahydrofolate + H(+) [RHEA:23700]
